Organism: Enterococcus plantarum. Proteins placed by automatic annotation (unreviewed entries).

Sub-pathway: ppGpp from GTP
Step 1 of 2: GTP diphosphokinase (EC 2.7.6.5). Genes: CI088_07410 (A0A2W3Z398)
  GTP + ATP = guanosine 3'-diphosphate 5'-triphosphate + AMP [RHEA:22088]

Not placed at a step:
Other members. Genes: CI088_15015 (A0A2W3YR25)

Pathway: ppGpp biosynthesis (purine metabolism) in Enterococcus plantarum.
